Translation factors in Candidatus Symbiobacter mobilis CR

Genome GCF_000477435.1 (Betaproteobacteria); 11 of 21 orthologous groups present.

- TufA, Translation elongation factor EF-Tu, a GTPase (COG0050): CENROD_RS01670 (WP_022771327.1, 396 aa)
- Pth, Peptidyl-tRNA hydrolase (COG0193; EC 3.1.1.29): CENROD_RS05245 (WP_022772080.1, 227 aa)
  an N-acyl-L-alpha-aminoacyl-tRNA + H2O = an N-acyl-L-amino acid + a tRNA + H(+)
- PrfA, Protein chain release factor RF1 (COG0216): CENROD_RS09575 (WP_022775306.1, 377 aa)
- Efp, Translation elongation factor P (EF-P)/translation initiation factor 5A (eIF-5A) (COG0231): CENROD_RS06755 (WP_022773196.1, 184 aa)
- Tsf, Translation elongation factor EF-Ts (COG0264): CENROD_RS00135 (WP_022770994.1, 316 aa)
- InfC, Translation initiation factor IF-3 (COG0290): CENROD_RS00460 (WP_081699768.1, 191 aa)
- InfA, Translation initiation factor IF-1 (COG0361): CENROD_RS12895 (WP_022771148.1, 72 aa)
- FusA, Translation elongation factor EF-G, a GTPase (COG0480): CENROD_RS01665 (WP_022771326.1, 701 aa)
- InfB, Translation initiation factor IF-2, a GTPase (COG0532): CENROD_RS04390 (WP_022771902.1, 1073 aa)
- PrfB, Protein chain release factor PrfB (COG1186): CENROD_RS07270 (WP_151194601.1, 367 aa), CENROD_RS12885 (WP_022771120.1, 133 aa)
- PrfC, Peptide chain release factor RF-3 (COG4108): CENROD_RS06575 (WP_022773088.1, 542 aa)
Not found in this genome: SUI1 (COG0023), SUI2 (COG1093), GCD2 (COG1184), eRF1 (COG1503), GCD7 (COG1601), TIF6 (COG1976), EFB1 (COG2092), SelB (COG3276), TEF1 (COG5256), GCD11 (COG5257)
